EMBL GEMs Labrenzia suaedae DSM 22153: Membrane Metabolism
Organism: Labrenzia suaedae DSM 22153
13 reactions and 2 genes.
The model file names no subsystems; reactions are grouped by the subsystem or pathway that their identifiers have in BiGG, VMH, KEGG or MetaCyc, so a group may be only a fragment of its pathway.

1. FASm220
   3 H+ + (S)-Methylmalonyl-CoA + 2 Nicotinamide adenine dinucleotide phosphate - reduced + Arachidic acid -> CO2 + Coenzyme A + H2O + 2 Nicotinamide adenine dinucleotide phosphate + Methyl behenic acid  (cytosol)
   Genes: WP_084081834.1

2. FASm240
   3 H+ + (S)-Methylmalonyl-CoA + 2 Nicotinamide adenine dinucleotide phosphate - reduced + Methyl behenic acid -> CO2 + Coenzyme A + H2O + 2 Nicotinamide adenine dinucleotide phosphate + Dimethyl lignoceric acid  (cytosol)
   Genes: WP_084081834.1

3. FASm260
   3 H+ + (S)-Methylmalonyl-CoA + 2 Nicotinamide adenine dinucleotide phosphate - reduced + Dimethyl lignoceric acid -> CO2 + Coenzyme A + H2O + 2 Nicotinamide adenine dinucleotide phosphate + Tri-methyl hexacosanoate  (cytosol)
   Genes: WP_084081834.1

4. FASm280
   3 H+ + (S)-Methylmalonyl-CoA + 2 Nicotinamide adenine dinucleotide phosphate - reduced + Tri-methyl hexacosanoate -> CO2 + Coenzyme A + H2O + 2 Nicotinamide adenine dinucleotide phosphate + Tetra-methyl octacosanoate  (cytosol)
   Genes: WP_084081834.1

5. PDIMAS
   2 H+ + 2 Tetra-methyl octacosanoate + Phthiocerol A -> 2 H2O + Phthiocerol dimycocerosate A (Mtb)  (cytosol)
   Genes: WP_084082158.1

6. GGLUCT2
   5 L Glutamyl L alanine -> L-Alanine + 5-Oxoproline  (cytosol)

7. ARACHTA
   Acyl carrier protein + Arachidyl coenzyme A <-> Coenzyme A + Eicosanoyl-ACP (n-C20:0)  (cytosol)

8. PREPTHS
   14 H+ + 2 Malonyl-CoA + 2 (S)-Methylmalonyl-CoA + 10 Nicotinamide adenine dinucleotide phosphate - reduced + Eicosanoyl-ACP (n-C20:0) -> 2 CO2 + 4 Coenzyme A + 5 H2O + 10 Nicotinamide adenine dinucleotide phosphate + Phthiocerol precursor bound ACP  (cytosol)

9. PREPHACPH
   H2O + Phthiocerol precursor bound ACP -> Acyl carrier protein + H+ + Phthiocerol precursor  (cytosol)

10. PREPTTA
   Acyl carrier protein + Phthiocerol precursor bound coenzyme A <-> Coenzyme A + Phthiocerol precursor bound ACP  (cytosol)

11. FACOALPREPH
   ATP + Coenzyme A + Phthiocerol precursor -> AMP + Diphosphate + Phthiocerol precursor bound coenzyme A  (cytosol)
   Genes: WP_084082158.1

12. PHTHDLS
   H+ + Phthiocerol precursor -> CO2 + Phthiodolone  (cytosol)

13. PHTHS
   S-Adenosyl-L-methionine + Nicotinamide adenine dinucleotide phosphate - reduced + Phthiodolone -> S-Adenosyl-L-homocysteine + Nicotinamide adenine dinucleotide phosphate + Phthiocerol A  (cytosol)